pseudouridine degradation

Organism: Zea mays Ms71
Source: MaizeGDB_E2P2_Ms71 E2P2 pathway table (computationally predicted pathway/genome database)

Steps:
1. pseudouridine + ATP => H+ + pseudouridine 5'-phosphate + ADP (EC 2.7.1.83; PSEUDOURIDINE-KINASE-RXN)
   enzyme: pseudouridine kinase, encoded by Zm00035ab359680
2. H2O + pseudouridine 5'-phosphate => D-ribofuranose 5-phosphate + uracil (EC 4.2.1.70; RXN0-5398)
   enzyme: pseudouridylate synthase, encoded by Zm00035ab016810, Zm00035ab260310

Genes (3): Zm00035ab359680, Zm00035ab016810, Zm00035ab260310

Identifier: PWY-6019
Pathway class: Purine Nucleotide Degradation
Evidence in the reference record: computational

Summary (from the reference record of this pathway):
A bewildering number of post-transcriptional modifications are introduced into cellular RNAs by different enzymes [PMID 12581659]. The most abundant post-transcriptional nucleobase modification in cellular RNAs is the isomerization of uridine to pseudouridine, which is carried out by the enzyme pseudouridine synthase in a reaction that does not require any cofactors. In pseudouridine uracil is bound to the to ribose through C5 rather than through N1 as is the case for uridine. The synthase severs the normal glycosidic C-N bond of uridine, flips the uracil moiety along its N3-C6 axis, and forms a glycosidic C-C bond with C5. Pseudouridine is one of few molecules that have a glycosidic C-C bond.

Pseudouridine synthases belong to four different families, which are represented in Escherichia coli by the truA, truB, rluA and rsuA. The only sequence element that is absolutely conserved among the four families of enzymes is a catalytic aspartic acid [PMID 9425056, 11720289, 10428788].

Pseudouridylation is found in organisms from all kingdoms. Mammalian rRNA contains about 100 pseudouridines per ribosome, and tRNAs contain an average of 3 - 4 pseudouridines. While many eukaryotes possess the ability to degrade pseudouridine, mammals appear to have lost this ability, and pseudouridine is excreted in their urine.

Pseudouridine has been shown to serve as a source of uracil for a strain of Escherichia coli that is deficient in pyrimidine synthesis [PMID 4882030]. It was shown that pseudouridine was first phosphorylated by a kinase to pseudouridine 5'-phosphate [PMID 4334133], followed by hydrolysis to D-ribose 5-phosphate and uracil [PMID 4912525]. The genes encoding these two enzymes have been discovered in Escherichia coli UTI89, a uropathogenic strain [PMID 18591240]. The genes were cloned, and the enzymes were purified and characterized, conforming the proposed function.

Similar genes were found in the genomes of many bacteria and almost all eukaryotes [PMID 18591240].
